One subsystem of EMBL GEMs Granulosicoccus antarcticus IMCC3135, a genome-scale metabolic model of Granulosicoccus antarcticus IMCC3135: 3 reactions and 4 genes.
The model file names no subsystems; reactions are grouped by the subsystem or pathway that their identifiers have in BiGG, VMH, KEGG or MetaCyc, so a group may be only a fragment of its pathway.

1. Betaine-aldehyde dehydrogenase, EC 1.2.1.8
   Betaine aldehyde + H2O + NAD+ => Glycine betaine + 2 H+ + NADH  (cytosol)
   Genes: WP_088921023.1 or WP_088921106.1

2. Glycine-cleavage complex, EC 1.4.4.2
   Glycine + H+ + Lipoylprotein => CO2 + S Aminomethyldihydrolipoylprotein  (cytosol)
   Genes: WP_088917492.1

3. SER AL, EC 4.3.1.19
   L-Serine => H+ + Pyruvate + Ammonia  (cytosol)
   Genes: WP_088920814.1

Subsystem: Glycine, serine and threonine metabolism